Cellular respiration > oxidative phosphorylation > NADH dehydrogenase complex > non-core modules > beta subcomplex > component NDUFB7
Fragaria vesca, MapMan bin assignment (PLAZA 5.0)

Identifier: 2.4.1.4.2.5
Parent bin: Cellular respiration > oxidative phosphorylation > NADH dehydrogenase complex > non-core modules > beta subcomplex

Genes assigned to this bin (1):
- FvH4_4g35970
